A KEGG organism pathway
Organism: Yersinia enterocolitica FORC_002 (Prokaryotes > Bacteria > Enterobacteria > Yersinia)
Projected from a reference pathway through KEGG orthologs, so not all of it need apply to this organism.

[Reaction sequence 1]
Step 1: L-Glutamate => gamma-L-Glutamyl-L-cysteine. ATP + L-Glutamate + L-Cysteine <=> ADP + Orthophosphate + gamma-L-Glutamyl-L-cysteine (R00894, EC 6.3.2.2). Catalysed by glutamate---cysteine ligase: FORC2_3234.
Step 2: gamma-L-Glutamyl-L-cysteine => Glutathione. ATP + gamma-L-Glutamyl-L-cysteine + Glycine <=> ADP + Orthophosphate + Glutathione (R00497, EC 6.3.2.3). Catalysed by glutathione synthase: FORC2_0715.

[Further reactions]
* 5-Oxoproline => L-Glutamate. ATP + 5-Oxoproline + 2 H2O <=> ADP + Orthophosphate + L-Glutamate (R00251, EC 3.5.2.9). Catalysed by 5-oxoprolinase (ATP-hydrolysing) subunit A: FORC2_2933; 5-oxoprolinase (ATP-hydrolysing) subunit B: FORC2_2935; 5-oxoprolinase (ATP-hydrolysing) subunit C: FORC2_2934.
* NADPH + Glutathione disulfide => NADP+ + Glutathione. 2 Glutathione + NADP+ <=> Glutathione disulfide + NADPH + H+ (R00115, EC 1.8.1.7). Catalysed by glutathione reductase (NADPH): FORC2_0138.
* Glutathione => Glutathione disulfide. Hydrogen peroxide + 2 Glutathione <=> Glutathione disulfide + 2 H2O (R00274, EC 1.11.1.9). Catalysed by glutathione peroxidase: FORC2_2217.
* Glutathione => Cys-Gly + L-Glutamate. Glutathione + H2O <=> Cys-Gly + L-Glutamate (R00494, EC 3.4.19.13). Catalysed by gamma-glutamyltranspeptidase / glutathione hydrolase: FORC2_3131.
* Cys-Gly => Glycine + L-Cysteine. Cys-Gly + H2O <=> L-Cysteine + Glycine (R00899, EC 3.4.11.1, 3.4.11.2, 3.4.11.23, 3.4.13.-). Catalysed by leucyl aminopeptidase: FORC2_3592; aminopeptidase N: FORC2_1593; dipeptidase D: FORC2_3162; PepB aminopeptidase: FORC2_1076.
* Glutathione + L-Amino acid => (5-L-Glutamyl)-L-amino acid + Cys-Gly. Glutathione + L-Amino acid <=> Cys-Gly + (5-L-Glutamyl)-L-amino acid (R01262, EC 2.3.2.2). Catalysed by gamma-glutamyltranspeptidase / glutathione hydrolase: FORC2_3131.
* RX + Glutathione => R-S-Glutathione. RX + Glutathione <=> Halide + R-S-Glutathione (R03522, EC 2.5.1.18). Catalysed by glutathione S-transferase: FORC2_0346, FORC2_1500, FORC2_2160, FORC2_2287.
* R-S-Glutathione => R-S-Cysteinylglycine + L-Glutamate. R-S-Glutathione + H2O <=> R-S-Cysteinylglycine + L-Glutamate (R03916, EC 2.3.2.2). Catalysed by gamma-glutamyltranspeptidase / glutathione hydrolase: FORC2_3131.
* R-S-Cysteinylglycine => S-Substituted L-cysteine + Glycine. R-S-Cysteinylglycine + H2O <=> S-Substituted L-cysteine + Glycine (R04951, EC 3.4.11.1, 3.4.11.2, 3.4.11.23, 3.4.13.-). Catalysed by leucyl aminopeptidase: FORC2_3592; aminopeptidase N: FORC2_1593; dipeptidase D: FORC2_3162; PepB aminopeptidase: FORC2_1076.
* Glutathione => Glutathione disulfide. 2 Glutathione + ROOH <=> Glutathione disulfide + H2O + ROH (R12578, EC 1.11.1.27). Catalysed by glutathione-dependent peroxiredoxin: FORC2_3970.
* NADP+ => NADPH. Isocitrate + NADP+ <=> 2-Oxoglutarate + CO2 + NADPH + H+ (R00267, EC 1.1.1.42). Catalysed by isocitrate dehydrogenase: FORC2_1702.
* NADP+ => NADPH. 6-Phospho-D-gluconate + NADP+ <=> D-Ribulose 5-phosphate + CO2 + NADPH + H+ (R01528, EC 1.1.1.44). Catalysed by 6-phosphogluconate dehydrogenase: FORC2_2756.
* NADP+ => NADPH. beta-D-Glucose 6-phosphate + NADP+ <=> D-Glucono-1,5-lactone 6-phosphate + NADPH + H+ (R02736, EC 1.1.1.363, 1.1.1.49). Catalysed by glucose-6-phosphate 1-dehydrogenase: FORC2_1879.
* L-Ornithine => Putrescine. L-Ornithine <=> Putrescine + CO2 (R00670, EC 4.1.1.17). Catalysed by ornithine decarboxylase: FORC2_0685, FORC2_0695, FORC2_3632.
* Putrescine => Spermidine. S-Adenosylmethioninamine + Putrescine <=> 5'-Methylthioadenosine + Spermidine (R01920, EC 2.5.1.16). Catalysed by spermidine synthase: FORC2_3388.
* Cadaverine => Aminopropylcadaverine. S-Adenosylmethioninamine + Cadaverine <=> 5'-Methylthioadenosine + Aminopropylcadaverine (R08359, EC 2.5.1.16). Catalysed by spermidine synthase: FORC2_3388.

[Compounds on the reference map, across all species]
NADPH; NADP+; Acetyl-CoA; L-Glutamate; Glycine; Glutathione; Ascorbate; L-Ornithine; L-Cysteine; Glutathione disulfide; Putrescine; L-Amino acid; Spermidine; gamma-L-Glutamyl-L-cysteine; Spermine; RX; Cys-Gly; Cadaverine; 5-Oxoproline; Trypanothione; R-S-Glutathione; Trypanothione disulfide; Bis-gamma-glutamylcystine; (5-L-Glutamyl)-L-amino acid; Dehydroascorbate; S-Substituted L-cysteine; S-Substituted N-acetyl-L-cysteine; R-S-Cysteinylglycine; Glutathionylspermidine; Glutathionylspermine; Bis(glutathionyl)spermine; Bis(glutathionyl)spermine disulfide; Aminopropylcadaverine; Glutathionylaminopropylcadaverine; Homotrypanothione; Homotrypanothione disulfide; Tryparedoxin; Tryparedoxin disulfide

This pathway is Glutathione metabolism - Yersinia enterocolitica FORC_002.
KEGG pathway yef00480
Class: Metabolism > Metabolism of other amino acids

[Modules complete in this genome]
* Glutathione biosynthesis, glutamate => glutathione (M00118)

[Related pathways]
* Arginine biosynthesis; Alanine, aspartate and glutamate metabolism; Cysteine and methionine metabolism; Taurine and hypotaurine metabolism; Cyanoamino acid metabolism
